Organism: Carpinus fangiana
Source: MapMan bin assignment (PLAZA 5.0)

Genes assigned to this bin (2):
- Cfa001677
- Cfa022775

MapMan bin: Lipid metabolism > lipid degradation > glycerol metabolism > FAD-dependent glycerol-3-phosphate dehydrogenase
Identifier: 5.7.4.4
Parent bin: Lipid metabolism > lipid degradation > glycerol metabolism
